Methane metabolism - Companilactobacillus pabuli
KEGG pathway cpab00680
Organism: Companilactobacillus pabuli (Prokaryotes > Bacteria > Bacilli > Companilactobacillus)
Genes are placed on KEGG's reference pathway by orthology. The organism may not use every step.
Class: Metabolism > Energy metabolism

Methane is metabolized principally by methanotrophs and methanogens in the global carbon cycle. Methanotrophs consume methane as the only source of carbon, while methanogens produce methane as a metabolic byproduct. Methylotrophs, which are microorganisms that can obtain energy for growth by oxidizing one-carbon compounds, such as methanol and methane, are situated between methanotrophs and methanogens. Methanogens can obtain energy for growth by converting a limited number of substrates to methane under anaerobic conditions. Three types of methanogenic pathways are known: CO2 to methane, methanol to methane, and acetate to methane. Methanogens use 2-mercaptoethanesulfonate (CoM; coenzyme M) as the terminal methyl carrier in methanogenesis and have four enzymes for CoM biosynthesis. Coenzyme B-Coenzyme M heterodisulfide reductase (Hdr), requiring for the final reaction steps of methanogenic pathway, is divided into two types: cytoplasmic HdrABC in most methanogens and membrane-bound HdrED in Methanosarcina species. In methanotrophs and methyltrophs methane is oxidized to form formaldehyde, which is at the diverging point for further oxidation to CO2 for energy source and assimilation for biosynthesis. There are three pathways that convert formaldehyde to C2 or C3 compounds: serine pathway, ribulose monophosphate pathway, and xylulose monophosphate pathway. The first two pathways are found in prokaryotes and the third is found in yeast. As a special case of methylotrophs, various amines can be used as carbon sources in trimethylamine metabolism.

## Serine biosynthesis, glycerate-3P => serine (module M00020, partly present)
1. 3-Phospho-D-glycerate => 3-Phosphonooxypyruvate. 3-Phospho-D-glycerate + NAD+ <=> 3-Phosphonooxypyruvate + NADH + H+ (R01513, EC 1.1.1.95). Catalysed by D-3-phosphoglycerate dehydrogenase / 2-oxoglutarate reductase: G6534_06535.
2. 3-Phosphonooxypyruvate => O-Phospho-L-serine. O-Phospho-L-serine + 2-Oxoglutarate <=> 3-Phosphonooxypyruvate + L-Glutamate (R04173, EC 2.6.1.52). Catalysed by phosphoserine aminotransferase: serC (G6534_06540).
3. O-Phospho-L-serine => L-Serine. Reaction R00582. No gene is listed for this step.

## Formaldehyde assimilation, ribulose monophosphate pathway (module M00345, partly present)
1. D-Ribulose 5-phosphate + Formaldehyde => D-arabino-Hex-3-ulose 6-phosphate. Reaction R05338. No gene is listed for this step.
2. D-arabino-Hex-3-ulose 6-phosphate => D-Fructose 6-phosphate. Reaction R05339. No gene is listed for this step.
3. D-Fructose 6-phosphate => D-Fructose 1,6-bisphosphate. ATP + D-Fructose 6-phosphate <=> ADP + D-Fructose 1,6-bisphosphate (R00756, EC 2.7.1.11). Catalysed by 6-phosphofructokinase 1: pfkA (G6534_04595).
4. D-Fructose 1,6-bisphosphate <=> D-Glyceraldehyde 3-phosphate. D-Fructose 1,6-bisphosphate <=> Glycerone phosphate + D-Glyceraldehyde 3-phosphate (R01068, EC 4.1.2.13). Catalysed by fructose-bisphosphate aldolase, class II: fba (G6534_01645).

## Further reactions
Glycine => L-Serine. 5,10-Methylenetetrahydrofolate + Glycine + H2O <=> Tetrahydrofolate + L-Serine (R00945, EC 2.1.2.1). Catalysed by glycine hydroxymethyltransferase: G6534_03605.
2-Phospho-D-glycerate <=> Phosphoenolpyruvate. 2-Phospho-D-glycerate <=> Phosphoenolpyruvate + H2O (R00658, EC 4.2.1.11). Catalysed by enolase 1/2/3: eno (G6534_02495).
Acetate <=> Acetyl phosphate. ATP + Acetate <=> ADP + Acetyl phosphate (R00315, EC 2.7.2.1). Catalysed by acetate kinase: G6534_02870, G6534_10480, G6534_10550.
Acetyl phosphate <=> Acetyl-CoA. Acetyl-CoA + Orthophosphate <=> CoA + Acetyl phosphate (R00230, EC 2.3.1.8). Catalysed by phosphate acetyltransferase: pta (G6534_02760).
D-Fructose 1,6-bisphosphate => D-Fructose 6-phosphate. D-Fructose 1,6-bisphosphate + H2O <=> D-Fructose 6-phosphate + Orthophosphate (R00762, EC 3.1.3.11). Catalysed by fructose-1,6-bisphosphatase III: G6534_05835, G6534_09670.
L-Serine => 5,10-Methylenetetrahydromethanopterin. L-Serine + 5,6,7,8-Tetrahydromethanopterin <=> 5,10-Methylenetetrahydromethanopterin + Glycine + H2O (R09099, EC 2.1.2.1). Catalysed by glycine hydroxymethyltransferase: G6534_03605.
2-Phospho-D-glycerate <=> 3-Phospho-D-glycerate (R01518, EC 5.4.2.11). Catalysed by 2,3-bisphosphoglycerate-dependent phosphoglycerate mutase: G6534_00775, G6534_07980.
Pyruvate => Phosphoenolpyruvate. ATP + Pyruvate + H2O <=> AMP + Phosphoenolpyruvate + Orthophosphate (R00199, EC 2.7.9.2). Catalysed by pyruvate, water dikinase: ppsA (G6534_05115).
